Methanol metabolism in Komagataella phaffii GS115
Subsystem of iMT1026V3 (YeastsModels), a genome-scale metabolic model of Komagataella phaffii GS115. It holds 8 reactions and 13 genes.

1. superoxide dismutase (SPODM), EC 1.15.1.1
   2 H+ + 2 Superoxide anion => Oxygen + H2O2  (cytosol)
   Genes: PAS_chr4_0786 or PAS_chr1-1_0275

2. superoxide dismutase (SPODMm), EC 1.15.1.1
   2 H+ + 2 Superoxide anion => H2O2 + Oxygen  (mitochondria)
   Genes: PAS_chr2-1_0230 or PAS_chr1-4_0071 or PAS_chr4_0788 or PAS_chr1-1_0275

3. catalase (CATp), EC 1.11.1.6
   2 H2O2 => Oxygen + 2 H2O  (peroxisome)
   Genes: PAS_chr2-2_0131

4. Alcohol oxidase (AOD), EC 1.1.3.13
   Oxygen + Methanol => H2O2 + Formaldehyde  (peroxisome)
   Genes: PAS_chr4_0821 or PAS_chr4_0152

5. Dihydroxyacetone synthase (DAS), EC 2.2.1.3
   Formaldehyde + D-Xylulose 5-phosphate => Glyceraldehyde 3-phosphate + Dihydroxyacetone  (peroxisome)
   Genes: PAS_chr3_0832 or PAS_chr3_0834

6. formaldehyde dehydrogenase (FALDH2), EC 1.1.1.284
   NAD+ + S-(Hydroxymethyl)glutathione => H+ + NADH + S-Formylglutathione  (cytosol)
   Genes: PAS_chr3_1028

7. S-Formylglutathione hydralase (SFGTH), EC 3.1.2.12
   H2O + S-Formylglutathione <=> H+ + Reduced glutathione + Formate  (cytosol)
   Genes: PAS_chr3_0867

8. formaldehyde glutathione ligase (spontaneous) (FALGTHLs), EC 4.4.1.22
   Reduced glutathione + Formaldehyde => S-(Hydroxymethyl)glutathione  (cytosol)
   Genes: PAS_chr2-1_0313

Genes: PAS_chr3_1028, PAS_chr2-1_0313, PAS_chr4_0786, PAS_chr1-1_0275, PAS_chr2-1_0230, PAS_chr1-4_0071, PAS_chr4_0788, PAS_chr2-2_0131, PAS_chr3_0867, PAS_chr4_0821, PAS_chr4_0152, PAS_chr3_0832, PAS_chr3_0834